Organism: Lampropedia puyangensis. Proteins placed by automatic annotation (unreviewed entries).

Sub-pathway: hydrogen sulfide from sulfite (NADPH route)
Step 1 of 1: assimilatory sulfite reductase (NADPH) (EC 1.8.1.2). Genes: E9531_02735 (A0A4S8FD67)
  hydrogen sulfide + 3 NADP(+) + 3 H2O = sulfite + 3 NADPH + 4 H(+) [RHEA:13801]

Pathway: hydrogen sulfide biosynthesis (sulfur metabolism) in Lampropedia puyangensis.
